L-tryptophan biosynthesis in Candidatus Chloroploca asiatica

Class: Amino-acid biosynthesis. Proteins placed by automatic annotation (unreviewed entries).

Sub-pathway: L-tryptophan from chorismate
Step 1 of 5: anthranilate synthase (EC 4.1.3.27). Genes: trpE (A9Q02_22375, A0A2H3KKL7)
  chorismate + L-glutamine = anthranilate + pyruvate + L-glutamate + H(+) [RHEA:21732]
Step 2 of 5: anthranilate phosphoribosyltransferase (EC 2.4.2.18). Genes: trpD (A9Q02_02170, A0A2H3KL41)
  N-(5-phospho-beta-D-ribosyl)anthranilate + diphosphate = 5-phospho-alpha-D-ribose 1-diphosphate + anthranilate [RHEA:11768]
Step 3 of 5: phosphoribosylanthranilate isomerase (EC 5.3.1.24). Genes: trpF (A9Q02_18795, A0A2H3KHS6)
  N-(5-phospho-beta-D-ribosyl)anthranilate = 1-(2-carboxyphenylamino)-1-deoxy-D-ribulose 5-phosphate [RHEA:21540]
Step 4 of 5: indole-3-glycerol-phosphate synthase (EC 4.1.1.48). Genes: trpC (A9Q02_02160, A0A2H3KL82)
  1-(2-carboxyphenylamino)-1-deoxy-D-ribulose 5-phosphate + H(+) = (1S,2R)-1-C-(indol-3-yl)glycerol 3-phosphate + CO2 + H2O [RHEA:23476]
Step 5 of 5: tryptophan synthase (EC 4.2.1.20). Genes: trpB (A9Q02_18810, A0A2H3KHT2), trpA (A9Q02_14880, A0A2H3KKS5), trpB (A9Q02_21500, A0A2H3L2N3)
  (1S,2R)-1-C-(indol-3-yl)glycerol 3-phosphate + L-serine = D-glyceraldehyde 3-phosphate + L-tryptophan + H2O [RHEA:10532]
